L-threonine biosynthesis in Escherichia coli S88

Class: Amino-acid biosynthesis. Proteins placed by automatic annotation (unreviewed entries).

Sub-pathway: L-threonine from L-aspartate
Step 1 of 5: aspartate kinase (EC 2.7.2.4). Genes: lysC (ECS88_4497, B7MJ14)
  L-aspartate + ATP = 4-phospho-L-aspartate + ADP [RHEA:23776]
Step 1 of 5: aspartate kinase (EC 2.7.2.4); homoserine dehydrogenase (EC 1.1.1.3). Genes: thrA (ECS88_0002, B7M9R5), metL (ECS88_4391, B7MI72)
  L-aspartate + ATP = 4-phospho-L-aspartate + ADP [RHEA:23776]
  L-homoserine + NAD(+) = L-aspartate 4-semialdehyde + NADH + H(+) [RHEA:15757]
  L-homoserine + NADP(+) = L-aspartate 4-semialdehyde + NADPH + H(+) [RHEA:15761]
Step 2 of 5: aspartate-semialdehyde dehydrogenase (EC 1.2.1.11). Genes: asd (ECS88_3831, B7MDR8)
  L-aspartate 4-semialdehyde + phosphate + NADP(+) = 4-phospho-L-aspartate + NADPH + H(+) [RHEA:24284]
Step 5 of 5: threonine synthase (EC 4.2.3.1). Genes: thrC (ECS88_0004, B7M9R7)
  O-phospho-L-homoserine + H2O = L-threonine + phosphate [RHEA:10840]
